Pentose phosphate pathway in Lentithecium fluviatile CBS 122367

Class: Carbohydrate degradation. Proteins placed by automatic annotation (unreviewed entries).

Sub-pathway: D-ribose 5-phosphate from D-ribulose 5-phosphate (non-oxidative stage)
Step 1 of 1: ribose-5-phosphate isomerase (EC 5.3.1.6). Genes: K458DRAFT_420007 (A0A6G1IUZ7)
  aldehydo-D-ribose 5-phosphate = D-ribulose 5-phosphate [RHEA:14657]

Sub-pathway: D-glyceraldehyde 3-phosphate and beta-D-fructose 6-phosphate from D-ribose 5-phosphate and D-xylulose 5-phosphate (non-oxidative stage)
Step 2 of 3: transaldolase (EC 2.2.1.2). Genes: K458DRAFT_319737 (A0A6G1IGW0)
  D-sedoheptulose 7-phosphate + D-glyceraldehyde 3-phosphate = D-erythrose 4-phosphate + beta-D-fructose 6-phosphate [RHEA:17053]

Sub-pathway: D-ribulose 5-phosphate from D-glucose 6-phosphate (oxidative stage)
Step 1 of 3: glucose-6-phosphate dehydrogenase (NADP(+)) (EC 1.1.1.49); glucose-6-phosphate dehydrogenase [NAD(P)(+)] (EC 1.1.1.363). Genes: K458DRAFT_421711 (A0A6G1IPJ6)
  D-glucose 6-phosphate + NADP(+) = 6-phospho-D-glucono-1,5-lactone + NADPH + H(+) [RHEA:15841]
Step 2 of 3: 6-phosphogluconolactonase (EC 3.1.1.31). Genes: K458DRAFT_411402 (A0A6G1JN79)
  6-phospho-D-glucono-1,5-lactone + H2O = 6-phospho-D-gluconate + H(+) [RHEA:12556]
Step 3 of 3: phosphogluconate dehydrogenase (NADP(+)-dependent, decarboxylating) (EC 1.1.1.44). Genes: K458DRAFT_446180 (A0A6G1IL91), K458DRAFT_415018 (A0A6G1JBN6)
  6-phospho-D-gluconate + NADP(+) = D-ribulose 5-phosphate + CO2 + NADPH [RHEA:10116]

Sub-pathway: D-xylulose 5-phosphate from D-ribulose 5-phosphate (non-oxidative stage)
Step 1 of 1: ribulose-phosphate 3-epimerase (EC 5.1.3.1). Genes: K458DRAFT_371151 (A0A6G1IUW2)
  D-ribulose 5-phosphate = D-xylulose 5-phosphate [RHEA:13677]

Not placed at a step:
Other members. Genes: K458DRAFT_419295 (A0A6G1IYM8)
